Hexose metabolism in Aliidiomarina soli

Class: Carbohydrate metabolism. Proteins placed by automatic annotation (unreviewed entries).

Member: aldose 1-epimerase (EC 5.1.3.3). Genes: CWE14_09835 (A0A432WFE2)
  alpha-D-glucose = beta-D-glucose [RHEA:10264]
